Ptpn18
Organism: Mus musculus (translated from human by orthology)
Modification: phosphorylation
Evidence: text mining, prediction, high-throughput screens or automatic expansion of pathway diagrams; not curated as such by hand; the effect may be indirect
Protein name: Tyrosine-protein phosphatase non-receptor type 18

Proteins and sites reported downstream:
- Erbb2: Tyr878 [Reactome]